Biotin biosynthesis in Olivibacter SDN3

Genome GCF_014334135.1 (Bacteroidota); 6 of 8 orthologous groups present.

- UbiE, Ubiquinone/menaquinone biosynthesis C-methylase UbiE/MenG (COG2226): H8S90_RS02020 (WP_187340959.1, 223 aa), H8S90_RS05635 (WP_255501834.1, 307 aa), H8S90_RS09755 (WP_187342359.1, 213 aa), H8S90_RS11425 (WP_187342652.1, 224 aa), H8S90_RS13730 (WP_187338440.1, 249 aa), H8S90_RS14570 (WP_222852102.1, 210 aa), H8S90_RS14710 (WP_187338618.1, 212 aa), H8S90_RS15830 (WP_187338824.1, 253 aa), H8S90_RS17765 (WP_187339192.1, 216 aa), H8S90_RS19140 (WP_187339418.1, 254 aa), H8S90_RS24430 (WP_255501726.1, 284 aa), H8S90_RS25550 (WP_187340562.1, 244 aa)
- BioF, 7-keto-8-aminopelargonate synthetase (COG0156; EC 2.3.1.47): H8S90_RS00265 (WP_187340663.1, 413 aa), H8S90_RS06725 (WP_187341797.1, 396 aa), H8S90_RS17380 (WP_187339120.1, 363 aa), H8S90_RS20340 (WP_187339635.1, 401 aa)
  6-carboxyhexanoyl-[ACP] + L-alanine + H(+) = (8S)-8-amino-7-oxononanoate + holo-[ACP] + CO2
- BioA, Adenosylmethionine-8-amino-7-oxononanoate aminotransferase (COG0161; EC 2.6.1.62): H8S90_RS17395 (WP_187339123.1, 432 aa)
  (8S)-8-amino-7-oxononanoate + S-adenosyl-L-methionine = S-adenosyl-4-methylsulfanyl-2-oxobutanoate + (7R,8S)-7,8-diammoniononanoate
- BioD, Dethiobiotin synthetase (COG0132; EC 6.3.3.3): H8S90_RS17385 (WP_187339121.1, 203 aa)
  (7R,8S)-7,8-diammoniononanoate + CO2 + ATP = (4R,5S)-dethiobiotin + ADP + phosphate + 3 H(+)
- BioB, Biotin synthase (COG0502; EC 2.8.1.6): H8S90_RS17390 (WP_187339122.1, 326 aa)
  (4R,5S)-dethiobiotin + (sulfur carrier)-SH + 2 reduced [2Fe-2S]-[ferredoxin] + 2 S-adenosyl-L-methionine = (sulfur carrier)-H + biotin + 2 5'-deoxyadenosine + 2 L-methionine + 2 oxidized [2Fe-2S]-[ferredoxin]
- BirA2, Biotin-protein ligase (COG0340; EC 6.3.4.15): H8S90_RS04210 (WP_187341342.1, 266 aa)
  biotin + L-lysyl-[protein] + ATP = N(6)-biotinyl-L-lysyl-[protein] + AMP + diphosphate + H(+)
Not found in this genome: CypX (COG2124), BioW (COG1424)
